Siroheme biosynthesis in Pandoraea aquatica

Class: Porphyrin-containing compound metabolism. Proteins placed by automatic annotation (unreviewed entries).

Other members. Genes: sumT_1 (PAQ31011_02887, A0A5E4VXP6), PAQ31011_04298 (A0A5E4Y5A9)
